Organism: Cucumis sativus L.
Source: MapMan bin assignment (PLAZA 5.0)

Genes assigned to this bin (5):
CsaV3_7G008680, CsaV3_7G025920, CsaV3_2G011460, CsaV3_3G011030, CsaV3_3G029910

MapMan bin: Cell cycle organisation > cell cycle control > cyclin-dependent regulation > cyclin-dependent protein kinase inhibitor activities > inhibitor (KRP/ICK)
Identifier: 13.1.1.3.1
Parent bin: Cell cycle organisation > cell cycle control > cyclin-dependent regulation > cyclin-dependent protein kinase inhibitor activities
